Transport in Lachnoclostridium sp. UBA2905 (metagenomic species pangenome msp_0829)
Subsystem of Gut microbiome atlas model msp_0829, a genome-scale metabolic model of Lachnoclostridium sp. UBA2905 (metagenomic species pangenome msp_0829). It holds 154 reactions.
The model file names no subsystems; reactions are grouped by the subsystem or pathway that their identifiers have in BiGG, VMH, KEGG or MetaCyc, so a group may be only a fragment of its pathway.

1. t_Cl
   Cl- [boundary] <-> Cl- [cytosol]

2. t_Sulfate
   Sulfate [boundary] <-> Sulfate [cytosol]

3. t_Cu2+
   Cu2+ [boundary] <-> Cu2+ [cytosol]

4. t_Mg
   Mg [boundary] <-> Mg [cytosol]

5. t_Ca2+
   Ca2+ [boundary] <-> Ca2+ [cytosol]

6. t_NH3
   NH3 [boundary] <-> NH3 [cytosol]

7. t_H2O
   H2O [boundary] <-> H2O [cytosol]

8. t_Biomass
   Biomass [boundary] <-> Biomass [cytosol]

9. t_Butyrate
   Butyrate [boundary] <-> Butyrate [cytosol]

10. t_D-Lactate
   D-Lactate [boundary] <-> D-Lactate [cytosol]

11. t_Ethanol
   Ethanol [boundary] <-> Ethanol [cytosol]

12. t_Formate
   Formate [boundary] <-> Formate [cytosol]

13. t_H2
   H2 [boundary] <-> H2 [cytosol]

14. t_L-Lactate
   L-Lactate [boundary] <-> L-Lactate [cytosol]

15. t_Phosphate
   Phosphate [boundary] <-> Phosphate [cytosol]

16. t_Propionate
   Propionate [boundary] <-> Propionate [cytosol]

17. t_O2
   O2 [boundary] <-> O2 [cytosol]

18. t_D-Glucose
   D-Glucose [boundary] <-> D-Glucose [cytosol]

19. t_CO2
   CO2 [boundary] <-> CO2 [cytosol]

20. t_Acetate
   Acetate [boundary] <-> Acetate [cytosol]

21. t_Succinate
   Succinate [boundary] <-> Succinate [cytosol]

22. t_(S,S)-2,3-Butanediol
   (S,S)-2,3-Butanediol [boundary] <-> (S,S)-2,3-Butanediol [cytosol]

23. t_BDOH
   BDOH [boundary] <-> BDOH [cytosol]

24. t_H2S
   H2S [boundary] <-> H2S [cytosol]

25. t_Fe2
   Fe2+ [boundary] <-> Fe2+ [cytosol]

26. t_fe3
   fe3 [boundary] <-> fe3 [cytosol]

27. t_Acetaldehyde
   Acetaldehyde [boundary] <-> Acetaldehyde [cytosol]

28. t_Adenosine
   Adenosine [boundary] <-> Adenosine [cytosol]

29. t_AMP
   AMP [boundary] <-> AMP [cytosol]

30. t_Amylotriose
   Amylotriose [boundary] <-> Amylotriose [cytosol]

31. t_BIOT
   BIOT [boundary] <-> BIOT [cytosol]

32. t_Choline
   Choline [boundary] <-> Choline [cytosol]

33. t_Cytidine
   Cytidine [boundary] <-> Cytidine [cytosol]

34. t_Cytosine
   Cytosine [boundary] <-> Cytosine [cytosol]

35. t_DAlanine
   D-Alanine [boundary] <-> D-Alanine [cytosol]

36. t_Deoxyadenosine
   Deoxyadenosine [boundary] <-> Deoxyadenosine [cytosol]

37. t_Deoxycytidine
   Deoxycytidine [boundary] <-> Deoxycytidine [cytosol]

38. t_Deoxyguanosine
   Deoxyguanosine [boundary] <-> Deoxyguanosine [cytosol]

39. t_Deoxyinosine
   Deoxyinosine [boundary] <-> Deoxyinosine [cytosol]

40. t_Deoxyuridine
   Deoxyuridine [boundary] <-> Deoxyuridine [cytosol]

41. t_DRibose
   D-Ribose [boundary] <-> D-Ribose [cytosol]

42. t_Glycerol
   Glycerol [boundary] <-> Glycerol [cytosol]

43. t_GSH
   GSH [boundary] <-> GSH [cytosol]

44. t_Guanine
   Guanine [boundary] <-> Guanine [cytosol]

45. t_H2S2O3
   H2S2O3 [boundary] <-> H2S2O3 [cytosol]

46. t_Heme
   Heme [boundary] <-> Heme [cytosol]

47. t_Homocysteine
   Homocysteine [boundary] <-> Homocysteine [cytosol]

48. t_HYXN
   HYXN [boundary] <-> HYXN [cytosol]

49. t_Inosine
   Inosine [boundary] <-> Inosine [cytosol]

50. t_LACT
   LACT [boundary] <-> LACT [cytosol]

51. t_LAlanine
   L-Alanine [boundary] <-> L-Alanine [cytosol]

52. t_LArabinose
   L-Arabinose [boundary] <-> L-Arabinose [cytosol]

53. t_LArginine
   L-Arginine [boundary] <-> L-Arginine [cytosol]

54. t_LAsparagine
   L-Asparagine [boundary] <-> L-Asparagine [cytosol]

55. t_LAspartate
   L-Aspartate [boundary] <-> L-Aspartate [cytosol]

56. t_LCysteine
   L-Cysteine [boundary] <-> L-Cysteine [cytosol]

57. t_LGlutamate
   L-Glutamate [boundary] <-> L-Glutamate [cytosol]

58. t_LGlutamine
   L-Glutamine [boundary] <-> L-Glutamine [cytosol]

59. t_LHistidine
   L-Histidine [boundary] <-> L-Histidine [cytosol]

60. t_LInositol
   L-Inositol [boundary] <-> L-Inositol [cytosol]

61. t_LIsoleucine
   L-Isoleucine [boundary] <-> L-Isoleucine [cytosol]

62. t_LLeucine
   L-Leucine [boundary] <-> L-Leucine [cytosol]

63. t_LLysine
   L-Lysine [boundary] <-> L-Lysine [cytosol]

64. t_LMethionine
   L-Methionine [boundary] <-> L-Methionine [cytosol]

65. t_LPhenylalanine
   L-Phenylalanine [boundary] <-> L-Phenylalanine [cytosol]

66. t_LThreonine
   L-Threonine [boundary] <-> L-Threonine [cytosol]

67. t_LTryptophan
   L-Tryptophan [boundary] <-> L-Tryptophan [cytosol]

68. t_LTyrosine
   L-Tyrosine [boundary] <-> L-Tyrosine [cytosol]

69. t_LValine
   L-Valine [boundary] <-> L-Valine [cytosol]

70. t_Maltose
   Maltose [boundary] <-> Maltose [cytosol]

71. t_Niacin
   Niacin [boundary] <-> Niacin [cytosol]

72. t_Ornithine
   Ornithine [boundary] <-> Ornithine [cytosol]

73. t_PPi
   PPi [boundary] <-> PPi [cytosol]

74. t_Pyridoxol
   Pyridoxol [boundary] <-> Pyridoxol [cytosol]

75. t_XAN
   XAN [boundary] <-> XAN [cytosol]

76. t_1,3Propanediol
   1,3-Propanediol [boundary] <-> 1,3-Propanediol [cytosol]

77. t_5Deoxyadenosine
   5'-Deoxyadenosine [boundary] <-> 5'-Deoxyadenosine [cytosol]

78. t_Acetoacetate
   Acetoacetate [boundary] <-> Acetoacetate [cytosol]

79. t_Calomide
   Calomide [boundary] <-> Calomide [cytosol]

80. t_Cbl
   Cbl [boundary] <-> Cbl [cytosol]

81. t_Citrate
   Citrate [boundary] <-> Citrate [cytosol]

82. t_CysGly
   Cys-Gly [boundary] <-> Cys-Gly [cytosol]

83. t_Dulcose
   Dulcose [boundary] <-> Dulcose [cytosol]

84. t_Glycine
   Glycine [boundary] <-> Glycine [cytosol]

85. t_Glycolaldehyde
   Glycolaldehyde [boundary] <-> Glycolaldehyde [cytosol]

86. t_LProline
   L-Proline [boundary] <-> L-Proline [cytosol]

87. t_Maltohexaose
   Maltohexaose [boundary] <-> Maltohexaose [cytosol]

88. t_Methanol
   Methanol [boundary] <-> Methanol [cytosol]

89. t_NAcetylDglucosamine
   N-Acetyl-D-glucosamine [boundary] <-> N-Acetyl-D-glucosamine [cytosol]

90. t_PM
   PM [boundary] <-> PM [cytosol]

91. t_Putrescine
   Putrescine [boundary] <-> Putrescine [cytosol]

92. t_Pyridoxal
   Pyridoxal [boundary] <-> Pyridoxal [cytosol]

93. t_Riboflavin
   Riboflavin [boundary] <-> Riboflavin [cytosol]

94. t_Sorbitol
   Sorbitol [boundary] <-> Sorbitol [cytosol]

95. t_Spermidine
   Spermidine [boundary] <-> Spermidine [cytosol]

96. t_Sucrose
   Sucrose [boundary] <-> Sucrose [cytosol]

97. t_Taurine
   Taurine [boundary] <-> Taurine [cytosol]

98. t_Thiamin
   Thiamin [boundary] <-> Thiamin [cytosol]

99. t_Uracil
   Uracil [boundary] <-> Uracil [cytosol]

100. t_Uridine
   Uridine [boundary] <-> Uridine [cytosol]

101. t_Mn2+
   Mn2+ [boundary] <-> Mn2+ [cytosol]

102. t_Formaldehyde
   Formaldehyde [boundary] <-> Formaldehyde [cytosol]

103. t_Fumarate
   Fumarate [boundary] <-> Fumarate [cytosol]

104. t_Oxidized glutathione
   Oxidized glutathione [boundary] <-> Oxidized glutathione [cytosol]

105. t_Adenine
   Adenine [boundary] <-> Adenine [cytosol]

106. t_Nicotinamide
   Nicotinamide [boundary] <-> Nicotinamide [cytosol]

107. t_Co2+
   Co2+ [boundary] <-> Co2+ [cytosol]

108. t_D-Glutamate
   D-Glutamate [boundary] <-> D-Glutamate [cytosol]

109. t_Chorismate
   Chorismate [boundary] <-> Chorismate [cytosol]

110. t_Folate
   Folate [boundary] <-> Folate [cytosol]

111. t_Siroheme
   Siroheme [boundary] <-> Siroheme [cytosol]

112. t_Selenate
   Selenate [boundary] <-> Selenate [cytosol]

113. t_Menaquinone 7
   Menaquinone 7 [boundary] <-> Menaquinone 7 [cytosol]

114. NADH dehydrogenase (menaquinone-7 & 4 protons) (rxn13727), EC 1.6.5.3
   NADH [cytosol] + 5 H+ [cytosol] + Menaquinone 7 [cytosol] -> NAD [cytosol] + mql7 [cytosol] + 4 H+ [extracellularC]

115. NADH dehydrogenase (Menaquinone 7 & 2 protons) (rxn12665)
   NADH [cytosol] + 3 H+ [cytosol] + Menaquinone 7 [cytosol] -> NAD [cytosol] + mql7 [cytosol] + 2 H+ [extracellularC]

116. t_2-Demethylmenaquinone 8
   2-Demethylmenaquinone 8 [boundary] <-> 2-Demethylmenaquinone 8 [cytosol]

117. NADH dehydrogenase (demethylmenaquinone-8 & 3 protons) (periplasm) (rxn08974), EC 1.6.5.3
   NADH [cytosol] + 2-Demethylmenaquinone 8 [cytosol] + H+ [extracellularC] -> NAD [cytosol] + 2-Demethylmenaquinol 8 [cytosol]

118. NADH dehydrogenase (demethylmenaquinone-8 & 2.8 protons) (rxn10124), EC 1.6.5.3
   NADH [cytosol] + 3.8 H+ [cytosol] + 2-Demethylmenaquinone 8 [cytosol] -> NAD [cytosol] + 2-Demethylmenaquinol 8 [cytosol] + 2.8 H+ [extracellularC]

119. t_Menaquinone 8
   Menaquinone 8 [boundary] <-> Menaquinone 8 [cytosol]

120. NADH dehydrogenase (menaquinone-8 & 3 protons) (periplasm) (rxn08973), EC 1.6.5.3
   NADH [cytosol] + 4 H+ [cytosol] + Menaquinone 8 [cytosol] -> NAD [cytosol] + Menaquinol 8 [cytosol] + 3 H+ [extracellularC]

121. NADH dehydrogenase (menaquinone-8 & 2 protons) (rxn10123), EC 1.6.5.3
   NADH [cytosol] + 3 H+ [cytosol] + Menaquinone 8 [cytosol] -> NAD [cytosol] + Menaquinol 8 [cytosol] + 2 H+ [extracellularC]

122. t_Ubiquinone-8
   Ubiquinone-8 [boundary] <-> Ubiquinone-8 [cytosol]

123. t_2-Oxobutyrate
   2-Oxobutyrate [boundary] <-> 2-Oxobutyrate [cytosol]

124. t_3MOP
   3MOP [boundary] <-> 3MOP [cytosol]

125. t_ABEE
   ABEE [boundary] <-> ABEE [cytosol]

126. t_Neu5Ac
   Neu5Ac [boundary] <-> Neu5Ac [cytosol]

127. t_Glycerol-3-phosphate
   Glycerol-3-phosphate [boundary] <-> Glycerol-3-phosphate [cytosol]

128. t_H+
   H+ [boundary] <-> H+ [cytosol]

129. t_indol
   indol [boundary] <-> indol [cytosol]

130. t_Nicotinamide ribonucleotide
   Nicotinamide ribonucleotide [boundary] <-> Nicotinamide ribonucleotide [cytosol]

131. t_PAN
   PAN [boundary] <-> PAN [cytosol]

132. t_Pyridoxal phosphate
   Pyridoxal phosphate [boundary] <-> Pyridoxal phosphate [cytosol]

133. t_Zn2+
   Zn2+ [boundary] <-> Zn2+ [cytosol]

134. t_1,2-Diacyl-sn-glycerol dioctadecanoyl
   1,2-Diacyl-sn-glycerol dioctadecanoyl [boundary] <-> 1,2-Diacyl-sn-glycerol dioctadecanoyl [cytosol]

135. t_meso-2,6-Diaminopimelate
   meso-2,6-Diaminopimelate [boundary] <-> meso-2,6-Diaminopimelate [cytosol]

136. t_L-Serine
   L-Serine [boundary] <-> L-Serine [cytosol]

137. t_D-Fructose
   D-Fructose [boundary] <-> D-Fructose [cytosol]

138. t_D-Mannose
   D-Mannose [boundary] <-> D-Mannose [cytosol]

139. t_beta D-Galactose
   beta D-Galactose [boundary] <-> beta D-Galactose [cytosol]

140. t_L-Fucose
   L-Fucose [boundary] <-> L-Fucose [cytosol]

141. t_Arabinan
   Arabinan [boundary] <-> Arabinan [cytosol]

142. t_Starch
   Starch [boundary] <-> Starch [cytosol]

143. t_octanoate
   octanoate [boundary] <-> octanoate [cytosol]

144. t_Melibiose
   Melibiose [boundary] <-> Melibiose [cytosol]

145. t_Amylose
   Amylose [boundary] <-> Amylose [cytosol]

146. t_Raffinose_Melitose
   Melitose [boundary] <-> Melitose [cytosol]

147. t_Isovaleric_acid
   Isovaleric acid [boundary] <-> Isovaleric acid [cytosol]

148. t_H2O2
   H2O2 [boundary] <-> H2O2 [cytosol]

149. NADH dehydrogenase (ubiquinone-8 & 3 protons) (periplasm) (rxn08972), EC 1.6.5.3
   NADH [cytosol] + 4 H+ [cytosol] + Ubiquinone-8 [cytosol] -> NAD [cytosol] + Ubiquinol-8 [cytosol] + 3 H+ [extracellularC]

150. NADH:ubiquinone oxidoreductase (rxn06111), EC 1.6.5.3, 1.6.99.3
   QH2 [cytosol] -> Q [cytosol] + 2 H+ [extracellularC]

151. NADH dehydrogenase (ubiquinone-8 & 4 protons) (rxn13726), EC 1.6.5.3
   NADH [cytosol] + 5 H+ [cytosol] + Ubiquinone-8 [cytosol] -> NAD [cytosol] + Ubiquinol-8 [cytosol] + 4 H+ [extracellularC]

152. NADH dehydrogenase (methylmenaquinone-7 & 4 protons) (rxn13729), EC 1.6.5.3
   NADH [cytosol] + 5 H+ [cytosol] + methylmenaquinone 7 [cytosol] -> NAD [cytosol] + methymenaquinol 7 [cytosol] + 4 H+ [extracellularC]

153. NADH dehydrogenase (ubiquinone-8 & 3.5 protons) (rxn10122), EC 1.6.5.3
   NADH [cytosol] + 4.5 H+ [cytosol] + Ubiquinone-8 [cytosol] -> NAD [cytosol] + Ubiquinol-8 [cytosol] + 3.5 H+ [extracellularC]

154. t_Sulfite
   Sulfite [boundary] <-> Sulfite [cytosol]